Organism: Oryza sativa Japonica Group

Ligands in cell-cell communication lists:
1. PIOX (Alpha-dioxygenase PIOX): listed by PlantPhoneDB; from orthologs

Receptor: Os02g0194700